Mureine biosynthesis in Thermocaproicibacter melissae MDTJ8

Genome GCF_024498295.1 (Clostridia); 11 of 11 orthologous groups present.

- MurA, UDP-N-acetylglucosamine enolpyruvyl transferase (COG0766; EC 2.5.1.7): NOG13_RS02405 (WP_283110711.1, 417 aa), NOG13_RS03680 (WP_283110928.1, 427 aa)
- MurB, UDP-N-acetylmuramate dehydrogenase (COG0812; 1.3.1.98): NOG13_RS08700 (WP_283110162.1, 302 aa)
- MurC, UDP-N-acetylmuramate-alanine ligase (COG0773; EC 6.3.2.8): NOG13_RS03255 (WP_283110851.1, 460 aa)
- MurD, UDP-N-acetylmuramoylalanine-D-glutamate ligase (COG0771; EC 6.3.2.9): NOG13_RS07595 (WP_283109968.1, 462 aa)
- MurE, UDP-N-acetylmuramyl tripeptide synthase (COG0769; EC 6.3.2.13): NOG13_RS04340 (WP_283111154.1, 484 aa), NOG13_RS05050 (WP_283109497.1, 868 aa)
- MurF, UDP-N-acetylmuramyl pentapeptide synthase (COG0770; EC 6.3.2.10): NOG13_RS04335 (WP_283111046.1, 454 aa)
- Rfe, UDP-N-acetylmuramyl pentapeptide phosphotransferase/UDP-N-acetylglucosamine-1-phosphate transferase (COG0472; EC 2.7.8.13): NOG13_RS02390 (WP_283110708.1, 335 aa)
- MurG, UDP-N-acetylglucosamine:LPS N-acetylglucosamine transferase (COG0707; EC 2.4.1.227): NOG13_RS02400 (WP_283110710.1, 374 aa), NOG13_RS07025 (WP_283109862.1, 372 aa), NOG13_RS08045 (WP_283110051.1, 379 aa)
- MurI, Glutamate racemase (COG0796; EC 5.1.1.3): NOG13_RS00205 (WP_283110315.1, 274 aa)
- DdlA, D-alanine-D-alanine ligase (COG1181; EC 6.3.2.4): NOG13_RS05050 (WP_283109497.1, 868 aa), NOG13_RS06185 (WP_283109706.1, 362 aa)
- Alr, Alanine racemase (COG0787; EC 5.1.1.1): NOG13_RS01165 (WP_283110491.1, 395 aa)
